UMP biosynthesis via salvage pathway in Agromyces seonyuensis

Class: Pyrimidine metabolism. Proteins placed by automatic annotation (unreviewed entries).

Sub-pathway: UMP from uracil
Step 1 of 1: uracil phosphoribosyltransferase (EC 2.4.2.9). Genes: upp (GB864_05675, A0A6I4NUH1)
  UMP + diphosphate = 5-phospho-alpha-D-ribose 1-diphosphate + uracil [RHEA:13017]
